Carotenoid biosynthesis - Phreatobacter stygius
KEGG pathway pstg00906
Organism: Phreatobacter stygius (Prokaryotes > Bacteria > Alphaproteobacteria > Phreatobacter)
Projected from a reference pathway through KEGG orthologs, so not all of it need apply to this organism.
Class: Metabolism > Metabolism of terpenoids and polyketides

[Reactions]
Geranylgeranyl diphosphate => Prephytoene diphosphate. 2 Geranylgeranyl diphosphate <=> Diphosphate + Prephytoene diphosphate (R02065, EC 2.5.1.32). Catalysed by 15-cis-phytoene synthase: E8M01_33595.
Prephytoene diphosphate => 15-cis-Phytoene. Prephytoene diphosphate <=> Diphosphate + 15-cis-Phytoene (R04218, EC 2.5.1.32). Catalysed by 15-cis-phytoene synthase: E8M01_33595.
Prephytoene diphosphate => 15-cis-Phytoene. Prephytoene diphosphate <=> all-trans-Phytoene + Diphosphate (R07270, EC 2.5.1.32). Catalysed by 15-cis-phytoene synthase: E8M01_33595.
